Organism: Rattus norvegicus (translated from human by orthology)
Evidence: text mining, prediction, high-throughput screens or automatic expansion of pathway diagrams; not curated as such by hand

Text-mined or predicted regulation:
1. Transcription factors without a cited paper, each regulates transcription of [this gene product]: A0A8I6AMA1, A6HIJ2, A6HTZ6, A6I0N3, A6K0R2, Bcl6, Bhlhe40, Ebf1, Egr1, Epas1, Fli1, Foxj2, Hnf4a, Hoxb7, Klf1, Klf5, Maf, Mafb, Max, Mef2c, Meis1, Nfe2, Nrf1, Pgr, Prox1, Rara, Sp1, Spi1, Tfap2a, Thap1, Tp63, Yy1, Zeb1, Zhx2 [ReMap, DoRothEA confidence D]; A6K4S7 [ARACNe-GTEx, JASPAR, ReMap, DoRothEA confidence B]; E2f6 [HOCOMOCO, JASPAR, ReMap, DoRothEA confidence C]; Foxp2 [HOCOMOCO, ReMap, DoRothEA confidence C]; Mnt, Mxi1, Rxra, Tcf3 [ARACNe-GTEx, ReMap, DoRothEA confidence C]

Target: A6K6J6
Identifier: A6K6J6